Clade-specific metabolism > Brassicaceae > glucosinolate biosynthesis > methylthioalkylmalate isomerase heterodimer
Populus trichocarpa, MapMan bin assignment (PLAZA 5.0)

Identifier: 30.1.1.3
Parent bin: Clade-specific metabolism > Brassicaceae > glucosinolate biosynthesis
Child terms with annotated genes: Clade-specific metabolism > Brassicaceae > glucosinolate biosynthesis > methylthioalkylmalate isomerase heterodimer > large subunit (2); Clade-specific metabolism > Brassicaceae > glucosinolate biosynthesis > methylthioalkylmalate isomerase heterodimer > small subunit (1)

Clade-specific metabolism > Brassicaceae > glucosinolate biosynthesis > methylthioalkylmalate isomerase heterodimer > large subunit (2):
LOC7480903, LOC7475426

Clade-specific metabolism > Brassicaceae > glucosinolate biosynthesis > methylthioalkylmalate isomerase heterodimer > small subunit (1):
- LOC7465501 (3-isopropylmalate dehydratase small subunit 1)
